Organism: Halogeometricum limi. Proteins placed by automatic annotation (unreviewed entries).

Sub-pathway: 5-amino-1-(5-phospho-D-ribosyl)imidazole from N(2)-formyl-N(1)-(5-phospho-D-ribosyl)glycinamide
Step 1 of 2: phosphoribosylformylglycinamidine synthase (EC 6.3.5.3). Genes: purL (SAMN04488124_1572, A0A1I6GV83), purS (SAMN04488124_2002, A0A1I6HAX1)
  N(2)-formyl-N(1)-(5-phospho-beta-D-ribosyl)glycinamide + L-glutamine + ATP + H2O = 2-formamido-N(1)-(5-O-phospho-beta-D-ribosyl)acetamidine + L-glutamate + ADP + phosphate + H(+) [RHEA:17129]
Step 1 of 2: phosphoribosylformylglycinamidine synthase (EC 6.3.5.3); glutaminase (EC 3.5.1.2). Genes: purQ (SAMN04488124_2001, A0A1I6HAV7)
  N(2)-formyl-N(1)-(5-phospho-beta-D-ribosyl)glycinamide + L-glutamine + ATP + H2O = 2-formamido-N(1)-(5-O-phospho-beta-D-ribosyl)acetamidine + L-glutamate + ADP + phosphate + H(+) [RHEA:17129]
  L-glutamine + H2O = L-glutamate + NH4(+) [RHEA:15889]
Step 2 of 2: phosphoribosylformylglycinamidine cyclo-ligase (EC 6.3.3.1). Genes: purM (SAMN04488124_3432, A0A1I6IP59)
  2-formamido-N(1)-(5-O-phospho-beta-D-ribosyl)acetamidine + ATP = 5-amino-1-(5-phospho-beta-D-ribosyl)imidazole + ADP + phosphate + H(+) [RHEA:23032]

Sub-pathway: 5-amino-1-(5-phospho-D-ribosyl)imidazole-4-carboxylate from 5-amino-1-(5-phospho-D-ribosyl)imidazole (N5-CAIR route)
Step 1 of 2: 5-(carboxyamino)imidazole ribonucleotide synthase (EC 6.3.4.18). Genes: purK (SAMN04488124_1472, A0A1I6GSM0)
  5-amino-1-(5-phospho-beta-D-ribosyl)imidazole + hydrogencarbonate + ATP = 5-carboxyamino-1-(5-phospho-D-ribosyl)imidazole + ADP + phosphate + 2 H(+) [RHEA:19317]
Step 2 of 2: 5-(carboxyamino)imidazole ribonucleotide mutase (EC 5.4.99.18). Genes: purE (SAMN04488124_1471, A0A1I6GSU3)
  5-carboxyamino-1-(5-phospho-D-ribosyl)imidazole + H(+) = 5-amino-1-(5-phospho-D-ribosyl)imidazole-4-carboxylate [RHEA:13193]

Sub-pathway: 5-amino-1-(5-phospho-D-ribosyl)imidazole-4-carboxamide from 5-amino-1-(5-phospho-D-ribosyl)imidazole-4-carboxylate
Step 1 of 2: phosphoribosylaminoimidazolesuccinocarboxamide synthase (EC 6.3.2.6). Genes: purC (SAMN04488124_2004, A0A1I6HB25)
  5-amino-1-(5-phospho-D-ribosyl)imidazole-4-carboxylate + L-aspartate + ATP = (2S)-2-[5-amino-1-(5-phospho-beta-D-ribosyl)imidazole-4-carboxamido]succinate + ADP + phosphate + 2 H(+) [RHEA:22628]

Sub-pathway: IMP from 5-formamido-1-(5-phospho-D-ribosyl)imidazole-4-carboxamide
Step 1 of 1: IMP cyclohydrolase (EC 3.5.4.10). Genes: purO (SAMN04488124_0116, A0A1I6FR18)
  IMP + H2O = 5-formamido-1-(5-phospho-D-ribosyl)imidazole-4-carboxamide [RHEA:18445]

Sub-pathway: N(1)-(5-phospho-D-ribosyl)glycinamide from 5-phospho-alpha-D-ribose 1-diphosphate
Step 1 of 2: amidophosphoribosyltransferase (EC 2.4.2.14). Genes: purF (SAMN04488124_2683, A0A1I6I102)
  5-phospho-beta-D-ribosylamine + L-glutamate + diphosphate = 5-phospho-alpha-D-ribose 1-diphosphate + L-glutamine + H2O [RHEA:14905]
Step 2 of 2: phosphoribosylamine--glycine ligase (EC 6.3.4.13). Genes: purD (SAMN04488124_3531, A0A1I6IQS6)
  5-phospho-beta-D-ribosylamine + glycine + ATP = N(1)-(5-phospho-beta-D-ribosyl)glycinamide + ADP + phosphate + H(+) [RHEA:17453]

Not placed at a step:
Other members. Genes: SAMN04488124_1624 (A0A1I6GWS9), SAMN04488124_2237 (A0A1I6HHK5)

Pathway: IMP biosynthesis via de novo pathway (purine metabolism) in Halogeometricum limi.
